O-Antigen nucleotide sugar biosynthesis - Campylobacter geochelonis
KEGG pathway cgeo00541
Organism: Campylobacter geochelonis (Prokaryotes > Bacteria > Campylobacterota > Campylobacter)
Genes are placed on KEGG's reference pathway by orthology. The organism may not use every step.
Class: Metabolism > Glycan biosynthesis and metabolism

[CMP-KDO biosynthesis, ribulose-5P => CMP-KDO (module M00063, complete in this genome)]
1. D-Ribulose 5-phosphate <=> D-Arabinose 5-phosphate. D-Arabinose 5-phosphate <=> D-Ribulose 5-phosphate (R01530, EC 5.3.1.13). Catalysed by arabinose-5-phosphate isomerase: kpsF (CGEO_0112).
2. D-Arabinose 5-phosphate => 3-Deoxy-D-manno-octulosonate 8-phosphate. 3-Deoxy-D-manno-octulosonate 8-phosphate + Orthophosphate <=> Phosphoenolpyruvate + D-Arabinose 5-phosphate + H2O (R03254, EC 2.5.1.55). Catalysed by 2-dehydro-3-deoxyphosphooctonate aldolase (KDO 8-P synthase): kdsA (CGEO_1548).
3. 3-Deoxy-D-manno-octulosonate 8-phosphate => 3-Deoxy-D-manno-octulosonate. 3-Deoxy-D-manno-octulosonate 8-phosphate + H2O <=> 3-Deoxy-D-manno-octulosonate + Orthophosphate (R03350, EC 3.1.3.45). Catalysed by 3-deoxy-D-manno-octulosonate 8-phosphate phosphatase (KDO 8-P phosphatase): kdsC (CGEO_1385).
4. 3-Deoxy-D-manno-octulosonate => CMP-3-deoxy-D-manno-octulosonate. CTP + 3-Deoxy-D-manno-octulosonate <=> Diphosphate + CMP-3-deoxy-D-manno-octulosonate (R03351, EC 2.7.7.38). Catalysed by 3-deoxy-manno-octulosonate cytidylyltransferase (CMP-KDO synthetase): kdsB (CGEO_0745).

[dTDP-L-Rha biosynthesis, Glc-1P => dTDP-L-Rha (module M00793, complete in this genome)]
1. D-Glucose 1-phosphate => dTDP-glucose. dTTP + D-Glucose 1-phosphate <=> Diphosphate + dTDP-glucose (R02328, EC 2.7.7.24). Catalysed by glucose-1-phosphate thymidylyltransferase: CGEO_0907.
2. dTDP-glucose => dTDP-4-oxo-6-deoxy-D-glucose. dTDP-glucose <=> dTDP-4-oxo-6-deoxy-D-glucose + H2O (R06513, EC 4.2.1.46). Catalysed by dTDP-glucose 4,6-dehydratase: CGEO_0910.
3. dTDP-4-oxo-6-deoxy-D-glucose <=> dTDP-4-dehydro-beta-L-rhamnose (R06514, EC 5.1.3.13). Catalysed by dTDP-4-dehydrorhamnose 3,5-epimerase: CGEO_0908.
4. dTDP-4-dehydro-beta-L-rhamnose => dTDP-L-rhamnose. dTDP-L-rhamnose + NADP+ <=> dTDP-4-dehydro-beta-L-rhamnose + NADPH + H+ (R02777, EC 1.1.1.133). Catalysed by dTDP-4-dehydrorhamnose reductase: CGEO_0909.

[UDP-BacNAc4NAc biosynthesis, UDP-GlcNAc => UDP-BacNAc4NAc (module M01010, complete in this genome)]
1. UDP-N-acetyl-alpha-D-glucosamine => UDP-2-acetamido-4-dehydro-2,6-dideoxyglucose. UDP-N-acetyl-alpha-D-glucosamine <=> UDP-2-acetamido-4-dehydro-2,6-dideoxyglucose + H2O (R10266, EC 4.2.1.135). Catalysed by UDP-N-acetylglucosamine 4,6-dehydratase: pglF (CGEO_1568).
2. UDP-2-acetamido-4-dehydro-2,6-dideoxyglucose => UDP-2-acetamido-4-amino-2,4,6-trideoxy-alpha-D-glucose. UDP-2-acetamido-4-amino-2,4,6-trideoxy-alpha-D-glucose + 2-Oxoglutarate <=> UDP-2-acetamido-4-dehydro-2,6-dideoxyglucose + L-Glutamate (R04529, EC 2.6.1.34). Catalysed by UDP-N-acetylbacillosamine transaminase: pglE (CGEO_1569).
3. UDP-2-acetamido-4-amino-2,4,6-trideoxy-alpha-D-glucose => UDP-N,N'-diacetylbacillosamine. UDP-2-acetamido-4-amino-2,4,6-trideoxy-alpha-D-glucose + Acetyl-CoA <=> UDP-N,N'-diacetylbacillosamine + CoA (R10099, EC 2.3.1.203). Catalysed by UDP-N-acetylbacillosamine N-acetyltransferase: pglD (CGEO_1571).

[UDP-GalNAcA biosynthesis, UDP-GlcNAc => UDP-GalNAcA (module M01036, partly present)]
1. UDP-N-acetyl-alpha-D-glucosamine => UDP-N-acetyl-2-amino-2-deoxy-D-glucuronate. UDP-N-acetyl-alpha-D-glucosamine + 2 NAD+ + H2O <=> UDP-N-acetyl-2-amino-2-deoxy-D-glucuronate + 2 NADH + 2 H+ (R00421, EC 1.1.1.136). Catalysed by UDP-N-acetyl-D-glucosamine/UDP-N-acetyl-D-galactosamine dehydrogenase: CGEO_0899.
2. UDP-N-acetyl-2-amino-2-deoxy-D-glucuronate <=> UDP-N-acetyl-D-galactosaminuronic acid. Reaction R08706. No gene is listed for this step.
3. From the substrate of step 1: UDP-N-acetyl-alpha-D-glucosamine => UDP-N-acetyl-D-galactosamine. Reaction R00418. No gene is listed for this step.
4. UDP-N-acetyl-D-galactosamine => UDP-N-acetyl-D-galactosaminuronic acid. UDP-N-acetyl-D-galactosamine + 2 NAD+ + H2O <=> UDP-N-acetyl-D-galactosaminuronic acid + 2 NADH + 2 H+ (R06894, EC 1.1.1.-). Catalysed by UDP-N-acetyl-D-glucosamine/UDP-N-acetyl-D-galactosamine dehydrogenase: CGEO_0899.

[Further reactions]
  D-Glucose 1-phosphate <=> UDP-glucose. UTP + D-Glucose 1-phosphate <=> Diphosphate + UDP-glucose (R00289, EC 2.7.7.9). Catalysed by UTP--glucose-1-phosphate uridylyltransferase: galU (CGEO_1435).
  N-Acetyl-alpha-D-glucosamine 1-phosphate => UDP-N-acetyl-alpha-D-glucosamine. UTP + N-Acetyl-alpha-D-glucosamine 1-phosphate <=> Diphosphate + UDP-N-acetyl-alpha-D-glucosamine (R00416, EC 2.7.7.23). Catalysed by bifunctional UDP-N-acetylglucosamine pyrophosphorylase / glucosamine-1-phosphate N-acetyltransferase: glmU (CGEO_0862).

[Modules complete in this genome]
  CMP-KDO biosynthesis, ribulose-5P => CMP-KDO (M00063)
  dTDP-L-Rha biosynthesis, Glc-1P => dTDP-L-Rha (M00793)
  UDP-BacNAc4NAc biosynthesis, UDP-GlcNAc => UDP-BacNAc4NAc (M01010)
